One subsystem of EMBL GEMs Pseudomonas resinovorans NBRC 106553, a genome-scale metabolic model of Pseudomonas resinovorans NBRC 106553: 10 reactions and 13 genes.
The model file names no subsystems; reactions are grouped by the subsystem or pathway that their identifiers have in BiGG, VMH, KEGG or MetaCyc, so a group may be only a fragment of its pathway.

1. Alanine glyoxylate aminotransferase  irreversible, EC 2.6.1.44
   L-Alanine + Glyoxylate <=> Glycine + Pyruvate  (cytosol)
   Genes: WP_016490710.1

2. Glycine hydroxymethyltransferase, reversible, EC 2.1.2.1
   L-Serine + 5,6,7,8-Tetrahydrofolate <=> Glycine + H2O + 5,10-Methylenetetrahydrofolate  (cytosol)
   Genes: WP_016490386.1 or WP_016490839.1

3. Glycine C-acetyltransferase, EC 2.3.1.37
   Acetyl-CoA + Glycine <=> L-2-Amino-3-oxobutanoate + CoA  (cytosol)

4. D-serine dehydrogenase
   NADP+ + D-Serine <=> 2-Aminomalonate semialdehyde + H+ + NADPH  (cytosol)
   Genes: WP_016495001.1

5. L-serine dehydrogenase, EC 1.1.1.276
   NADP+ + L-Serine <=> 2-Aminomalonate semialdehyde + H+ + NADPH  (cytosol)
   Genes: WP_016493066.1 or WP_016495001.1

6. Glycerate kinase, EC 2.7.1.31
   ATP + (R)-Glycerate => D-Glycerate 2-phosphate + ADP + H+  (cytosol)
   Genes: WP_016491841.1

7. Phosphoglycerate dehydrogenase, EC 1.1.1.95
   3-Phospho-D-glycerate + NAD+ => 3-Phosphohydroxypyruvate + H+ + NADH  (cytosol)
   Genes: WP_016490256.1

8. Phosphoserine transaminase, EC 2.6.1.52
   3-Phosphohydroxypyruvate + L-Glutamate => 2-Oxoglutarate + O-Phospho-L-serine  (cytosol)
   Genes: WP_041770367.1

9. Phosphoserine phosphatase (L-serine), EC 3.1.3.3
   H2O + O-Phospho-L-serine => Phosphate + L-Serine  (cytosol)
   Genes: WP_016490274.1 or WP_016495056.1 or WP_016495252.1

10. L-serine deaminase, EC 4.3.1.19
   L-Serine => Ammonium + Pyruvate  (cytosol)
   Genes: WP_016490346.1 or WP_016494212.1

Subsystem: Glycine and Serine Metabolism